Tryptophan metabolism - Hydrogenimonas thermophila
KEGG pathway htm00380
Organism: Hydrogenimonas thermophila (Prokaryotes > Bacteria > Campylobacterota > Hydrogenimonas)
Genes are placed on KEGG's reference pathway by orthology. The organism may not use every step.
Class: Metabolism > Amino acid metabolism

## Reactions
  3-Indoleacetonitrile => Indole-3-acetate. 3-Indoleacetonitrile + 2 H2O <=> Indole-3-acetate + Ammonia (R03093, EC 3.5.5.1). Catalysed by nitrilase: RZR91_09885.
  2-Oxoadipate => Glutaryl-CoA. 2-Oxoadipate + CoA + NAD+ <=> Glutaryl-CoA + CO2 + NADH + H+ (R01933, EC 1.2.1.-). Catalysed by dihydrolipoyl dehydrogenase: RZR91_07175.
